Protein homeostasis > autophagy > phagophore expansion > ATG8-binding cargo receptor activities > cargo receptor protein (ATI1/2)
Spirodela polyrhiza, MapMan bin assignment (PLAZA 5.0)

Identifier: 19.3.3.1.1
Parent bin: Protein homeostasis > autophagy > phagophore expansion > ATG8-binding cargo receptor activities

Genes assigned to this bin (2):
- Spipo1G0020400
- Spipo16G0041200
